Gut microbiome atlas model msp_1242: Glycolysis / Gluconeogenesis
Organism: Muribaculaceae bacterium sp3 (metagenomic species pangenome msp_1242)
18 reactions.
The model file names no subsystems; reactions are grouped by the subsystem or pathway that their identifiers have in BiGG, VMH, KEGG or MetaCyc, so a group may be only a fragment of its pathway.

1. Acetate:CoA ligase (ADP-forming) (rxn00172), EC 6.2.1.13
   ATP + CoA + Acetate <=> ADP + Phosphate + Acetyl-CoA  (cytosol)

2. Acetate:CoA ligase (AMP-forming) (rxn00175), EC 6.2.1.1
   ATP + CoA + Acetate + H+ => PPi + AMP + Acetyl-CoA  (cytosol)

3. ATP:oxaloacetate carboxy-lyase (transphosphorylating) (rxn00247), EC 4.1.1.49
   ATP + Oxaloacetate + H+ => ADP + CO2 + Phosphoenolpyruvate  (cytosol)

4. ATP:pyruvate O2-phosphotransferase (rxn00148), EC 2.7.1.40
   ADP + Phosphoenolpyruvate => ATP + Pyruvate  (cytosol)

5. pyruvate:ferredoxin 2-oxidoreductase (CoA-acetylating) (rxn13974), EC 1.2.7.1
   CoA + Pyruvate + 2 Oxidizedferredoxin => CO2 + Acetyl-CoA + 2 H+ + 2 Reducedferredoxin  (cytosol)

6. 2-Phospho-D-glycerate hydro-lyase (rxn00459), EC 4.2.1.11
   2-Phospho-D-glycerate <=> H2O + Phosphoenolpyruvate  (cytosol)

7. Ethanol:NAD+ oxidoreductase (rxn00543), EC 1.1.1.1, 1.1.1.71
   NAD + Ethanol <=> NADH + H+ + Acetaldehyde  (cytosol)

8. alpha-D-Glucose 1-phosphate 1,6-phosphomutase (rxn00704), EC 5.4.2.2, 5.4.2.5
   Glucose-1-phosphate <=> D-glucose-6-phosphate  (cytosol)

9. alpha-D-Glucose 6-phosphate ketol-isomerase (rxn01977), EC 5.1.3.15, 5.3.1.9
   D-glucose-6-phosphate <=> beta-D-Glucose 6-phosphate  (cytosol)

10. beta-D-Glucose 6-phosphate ketol-isomerase (rxn02380), EC 5.3.1.9
   beta-D-Glucose 6-phosphate <=> D-fructose-6-phosphate  (cytosol)

11. D-Glyceraldehyde-3-phosphate ketol-isomerase (rxn00747), EC 5.3.1.1
   Glyceraldehyde3-phosphate <=> Glycerone-phosphate  (cytosol)

12. D-Glyceraldehyde-3-phosphate:NAD+ oxidoreductase(phosphorylating) (rxn00781), EC 1.2.1.12, 1.2.1.13, 1.2.1.59
   NAD + Phosphate + Glyceraldehyde3-phosphate <=> NADH + 1,3-Bisphospho-D-glycerate  (cytosol)

13. ATP:3-phospho-D-glycerate 1-phosphotransferase (rxn01100), EC 2.7.2.3
   ADP + 1,3-Bisphospho-D-glycerate => ATP + H+ + 3-Phosphoglycerate  (cytosol)

14. 2-Phospho-D-glycerate 2,3-phosphomutase (rxn01106), EC 5.4.2.1, 5.4.2.4
   2-Phospho-D-glycerate <=> 3-Phosphoglycerate  (cytosol)

15. alpha-D-Glucose 1-epimerase (rxn01171), EC 5.1.3.3
   D-Glucose <=> beta-D-Glucose  (cytosol)

16. ATP:D-glucose 6-phosphotransferase (rxn01169), EC 2.7.1.1, 2.7.1.2
   ATP + beta-D-Glucose => ADP + beta-D-Glucose 6-phosphate  (cytosol)

17. Arbutin 6-phosphate glucohydrolase (rxn03481), EC 3.2.1.86
   H2O + Arbutin-6P => Quinol + beta-D-Glucose 6-phosphate  (cytosol)

18. Salicin 6-phosphate glucohydrolase (rxn03482), EC 3.2.1.86
   H2O + Salicin-6P => beta-D-Glucose 6-phosphate + Saligenin  (cytosol)